Regulon: Sopen03g035070 targets (part 1 of 2)
Species: Solanum pennellii
Database: PlantRegMap
Method: promoter scan with the factor's binding motif, no further support

Genes with the motif in their promoter (2470):
Sopen00g002380 Sopen00g002660 Sopen00g003160 Sopen00g003210 Sopen00g004430 Sopen00g004800 Sopen00g004960 Sopen00g005930 Sopen00g006170 Sopen00g006390 Sopen00g006480 Sopen00g006490 Sopen00g006620 Sopen00g006680 Sopen00g007400 Sopen00g007830 Sopen00g008430 Sopen00g009940 Sopen00g010190 Sopen00g010550 Sopen00g010600 Sopen00g010610 Sopen00g011190 Sopen00g011330 Sopen00g012750
Sopen00g012870 Sopen00g012990 Sopen00g013260 Sopen00g013350 Sopen00g013850 Sopen00g013930 Sopen01g001030 Sopen01g001150 Sopen01g001240 Sopen01g001600 Sopen01g001610 Sopen01g001680 Sopen01g001900 Sopen01g002050 Sopen01g002080 Sopen01g002120 Sopen01g002260 Sopen01g002270 Sopen01g002320 Sopen01g002680 Sopen01g002750 Sopen01g002810 Sopen01g003000 Sopen01g003170 Sopen01g003210
Sopen01g003300 Sopen01g003320 Sopen01g003750 Sopen01g003950 Sopen01g004250 Sopen01g004320 Sopen01g004660 Sopen01g004670 Sopen01g004740 Sopen01g004750 Sopen01g004800 Sopen01g004850 Sopen01g005080 Sopen01g005310 Sopen01g005640 Sopen01g005690 Sopen01g005700 Sopen01g005950 Sopen01g006000 Sopen01g006090 Sopen01g006250 Sopen01g006470 Sopen01g006650 Sopen01g006800 Sopen01g007190
Sopen01g007240 Sopen01g007520 Sopen01g007540 Sopen01g007550 Sopen01g007640 Sopen01g007890 Sopen01g008150 Sopen01g008180 Sopen01g008290 Sopen01g008300 Sopen01g008350 Sopen01g008500 Sopen01g008640 Sopen01g008730 Sopen01g009040 Sopen01g009060 Sopen01g009590 Sopen01g009650 Sopen01g009860 Sopen01g010240 Sopen01g010330 Sopen01g010470 Sopen01g010570 Sopen01g010620 Sopen01g010930
Sopen01g011270 Sopen01g011490 Sopen01g011830 Sopen01g011840 Sopen01g012260 Sopen01g012300 Sopen01g012370 Sopen01g012430 Sopen01g012450 Sopen01g012730 Sopen01g012830 Sopen01g013140 Sopen01g013240 Sopen01g013270 Sopen01g013510 Sopen01g013700 Sopen01g013970 Sopen01g014660 Sopen01g014820 Sopen01g015630 Sopen01g015760 Sopen01g015770 Sopen01g015990 Sopen01g016030 Sopen01g016120
Sopen01g016210 Sopen01g016350 Sopen01g016600 Sopen01g017090 Sopen01g017360 Sopen01g017410 Sopen01g017470 Sopen01g017510 Sopen01g017530 Sopen01g017540 Sopen01g017600 Sopen01g017610 Sopen01g017790 Sopen01g017860 Sopen01g017990 Sopen01g018120 Sopen01g018550 Sopen01g018590 Sopen01g018640 Sopen01g018680 Sopen01g018690 Sopen01g018840 Sopen01g019030 Sopen01g019260 Sopen01g019270
Sopen01g019480 Sopen01g019500 Sopen01g019890 Sopen01g020090 Sopen01g020420 Sopen01g020560 Sopen01g020580 Sopen01g020630 Sopen01g021140 Sopen01g021420 Sopen01g021680 Sopen01g021700 Sopen01g021790 Sopen01g021910 Sopen01g022140 Sopen01g022200 Sopen01g022330 Sopen01g022420 Sopen01g022690 Sopen01g022800 Sopen01g023080 Sopen01g023590 Sopen01g023610 Sopen01g023650 Sopen01g023770
Sopen01g023830 Sopen01g024540 Sopen01g024580 Sopen01g025790 Sopen01g026130 Sopen01g026150 Sopen01g026510 Sopen01g027140 Sopen01g027320 Sopen01g027810 Sopen01g027910 Sopen01g027970 Sopen01g028020 Sopen01g028120 Sopen01g028140 Sopen01g028260 Sopen01g028290 Sopen01g028480 Sopen01g028720 Sopen01g028810 Sopen01g028830 Sopen01g029220 Sopen01g029230 Sopen01g029260 Sopen01g029270
Sopen01g029570 Sopen01g029700 Sopen01g029980 Sopen01g030050 Sopen01g030370 Sopen01g030420 Sopen01g030690 Sopen01g030830 Sopen01g030900 Sopen01g030960 Sopen01g031120 Sopen01g031130 Sopen01g031170 Sopen01g031660 Sopen01g031820 Sopen01g032090 Sopen01g032150 Sopen01g032540 Sopen01g032550 Sopen01g032610 Sopen01g032730 Sopen01g032980 Sopen01g033180 Sopen01g033870 Sopen01g034070
Sopen01g034120 Sopen01g034130 Sopen01g034170 Sopen01g034210 Sopen01g034230 Sopen01g034490 Sopen01g034520 Sopen01g034550 Sopen01g034660 Sopen01g034700 Sopen01g034970 Sopen01g035560 Sopen01g035710 Sopen01g035720 Sopen01g035970 Sopen01g036050 Sopen01g036340 Sopen01g036380 Sopen01g036390 Sopen01g036970 Sopen01g037180 Sopen01g037300 Sopen01g037400 Sopen01g037440 Sopen01g037520
Sopen01g037890 Sopen01g038150 Sopen01g038600 Sopen01g038710 Sopen01g038760 Sopen01g038850 Sopen01g038960 Sopen01g039030 Sopen01g039070 Sopen01g039340 Sopen01g039410 Sopen01g039430 Sopen01g039440 Sopen01g039750 Sopen01g039860 Sopen01g040080 Sopen01g040210 Sopen01g040230 Sopen01g040570 Sopen01g040700 Sopen01g041440 Sopen01g041460 Sopen01g041610 Sopen01g041730 Sopen01g041920
Sopen01g042030 Sopen01g042440 Sopen01g042690 Sopen01g042820 Sopen01g042870 Sopen01g042880 Sopen01g043230 Sopen01g043380 Sopen01g043580 Sopen01g044100 Sopen01g044380 Sopen01g044500 Sopen01g044870 Sopen01g045140 Sopen01g045800 Sopen01g045950 Sopen01g046010 Sopen01g046030 Sopen01g046360 Sopen01g046370 Sopen01g046410 Sopen01g046420 Sopen01g046530 Sopen01g046790 Sopen01g046810
Sopen01g046900 Sopen01g047000 Sopen01g047420 Sopen01g047530 Sopen01g048310 Sopen01g048340 Sopen01g048370 Sopen01g048670 Sopen01g048750 Sopen01g048760 Sopen01g048820 Sopen01g049190 Sopen01g049380 Sopen01g049430 Sopen01g049530 Sopen01g050020 Sopen01g050240 Sopen01g050330 Sopen01g050350 Sopen01g050510 Sopen01g050520 Sopen01g050640 Sopen01g050650 Sopen01g050660 Sopen01g050850
Sopen01g050950 Sopen01g051310 Sopen01g051500 Sopen01g051580 Sopen01g051750 Sopen01g051840 Sopen01g051970 Sopen01g052350 Sopen01g052520 Sopen01g053440 Sopen01g053920 Sopen01g053980 Sopen01g054240 Sopen01g054270 Sopen01g054410 Sopen02g001020 Sopen02g001100 Sopen02g001140 Sopen02g001160 Sopen02g001290 Sopen02g001300 Sopen02g001480 Sopen02g001810 Sopen02g001940 Sopen02g001950
Sopen02g002040 Sopen02g002280 Sopen02g002650 Sopen02g002740 Sopen02g002940 Sopen02g003120 Sopen02g003160 Sopen02g003250 Sopen02g003280 Sopen02g003360 Sopen02g003400 Sopen02g003920 Sopen02g004390 Sopen02g004480 Sopen02g004570 Sopen02g004610 Sopen02g005020 Sopen02g005060 Sopen02g005240 Sopen02g005550 Sopen02g005780 Sopen02g005960 Sopen02g006760 Sopen02g006780 Sopen02g006900
Sopen02g007180 Sopen02g007190 Sopen02g008360 Sopen02g008740 Sopen02g008900 Sopen02g009010 Sopen02g009180 Sopen02g009190 Sopen02g009230 Sopen02g009250 Sopen02g009650 Sopen02g009800 Sopen02g009860 Sopen02g010480 Sopen02g011000 Sopen02g011130 Sopen02g011240 Sopen02g011870 Sopen02g013240 Sopen02g013400 Sopen02g013690 Sopen02g013720 Sopen02g014150 Sopen02g014190 Sopen02g014210
Sopen02g014620 Sopen02g014650 Sopen02g014750 Sopen02g015050 Sopen02g015210 Sopen02g015260 Sopen02g015530 Sopen02g015890 Sopen02g015920 Sopen02g015980 Sopen02g016210 Sopen02g016330 Sopen02g016410 Sopen02g016520 Sopen02g016600 Sopen02g016790 Sopen02g017340 Sopen02g017790 Sopen02g017870 Sopen02g017880 Sopen02g018020 Sopen02g018620 Sopen02g018780 Sopen02g018850 Sopen02g019460
Sopen02g019530 Sopen02g019570 Sopen02g019970 Sopen02g019990 Sopen02g020150 Sopen02g020190 Sopen02g020640 Sopen02g020660 Sopen02g020720 Sopen02g020730 Sopen02g021010 Sopen02g021470 Sopen02g021530 Sopen02g021600 Sopen02g022010 Sopen02g022140 Sopen02g022430 Sopen02g022800 Sopen02g023450 Sopen02g023510 Sopen02g023670 Sopen02g024070 Sopen02g024310 Sopen02g024520 Sopen02g024530
Sopen02g024720 Sopen02g024910 Sopen02g024950 Sopen02g025190 Sopen02g025340 Sopen02g025400 Sopen02g025420 Sopen02g025640 Sopen02g025800 Sopen02g026440 Sopen02g026540 Sopen02g026600 Sopen02g026620 Sopen02g026780 Sopen02g026900 Sopen02g026940 Sopen02g027310 Sopen02g027380 Sopen02g027590 Sopen02g027640 Sopen02g027720 Sopen02g027870 Sopen02g028250 Sopen02g028310 Sopen02g028930
Sopen02g029130 Sopen02g029330 Sopen02g029840 Sopen02g030150 Sopen02g030210 Sopen02g030320 Sopen02g030370 Sopen02g030430 Sopen02g030610 Sopen02g030990 Sopen02g031150 Sopen02g031210 Sopen02g031380 Sopen02g031880 Sopen02g031890 Sopen02g032020 Sopen02g032560 Sopen02g033080 Sopen02g033380 Sopen02g033660 Sopen02g033950 Sopen02g034370 Sopen02g034380 Sopen02g034570 Sopen02g034590
Sopen02g034620 Sopen02g034650 Sopen02g034660 Sopen02g034670 Sopen02g035220 Sopen02g035340 Sopen02g035540 Sopen02g035550 Sopen02g035680 Sopen02g036120 Sopen02g036130 Sopen02g036780 Sopen02g037040 Sopen02g037050 Sopen02g037160 Sopen02g037270 Sopen02g037300 Sopen02g037700 Sopen02g037720 Sopen02g037740 Sopen02g037810 Sopen02g037820 Sopen02g037970 Sopen02g037980 Sopen02g038000
Sopen02g038620 Sopen02g038810 Sopen02g039040 Sopen02g039070 Sopen03g001010 Sopen03g001290 Sopen03g001680 Sopen03g001900 Sopen03g002260 Sopen03g002450 Sopen03g002500 Sopen03g002530 Sopen03g002590 Sopen03g002650 Sopen03g002740 Sopen03g002840 Sopen03g002960 Sopen03g002970 Sopen03g003260 Sopen03g003320 Sopen03g003340 Sopen03g003440 Sopen03g003540 Sopen03g003660 Sopen03g004300
Sopen03g004690 Sopen03g004930 Sopen03g004950 Sopen03g004960 Sopen03g005270 Sopen03g005320 Sopen03g005340 Sopen03g005500 Sopen03g005540 Sopen03g005550 Sopen03g005650 Sopen03g005860 Sopen03g005980 Sopen03g006170 Sopen03g006880 Sopen03g006920 Sopen03g006980 Sopen03g007070 Sopen03g007080 Sopen03g007710 Sopen03g007770 Sopen03g008320 Sopen03g008400 Sopen03g008810 Sopen03g008820
Sopen03g008830 Sopen03g008940 Sopen03g009270 Sopen03g009420 Sopen03g009490 Sopen03g009710 Sopen03g010240 Sopen03g010280 Sopen03g010640 Sopen03g010920 Sopen03g011020 Sopen03g011030 Sopen03g011130 Sopen03g011180 Sopen03g011550 Sopen03g011560 Sopen03g011650 Sopen03g011950 Sopen03g012070 Sopen03g012370 Sopen03g012460 Sopen03g012630 Sopen03g012870 Sopen03g012880 Sopen03g013040
Sopen03g013050 Sopen03g013290 Sopen03g013310 Sopen03g013370 Sopen03g013410 Sopen03g013420 Sopen03g013430 Sopen03g013540 Sopen03g013560 Sopen03g013590 Sopen03g013950 Sopen03g013990 Sopen03g014240 Sopen03g014310 Sopen03g014330 Sopen03g014930 Sopen03g014960 Sopen03g014970 Sopen03g016000 Sopen03g016020 Sopen03g016520 Sopen03g016640 Sopen03g016890 Sopen03g017650 Sopen03g017660
Sopen03g017670 Sopen03g018130 Sopen03g018160 Sopen03g018240 Sopen03g018470 Sopen03g018530 Sopen03g018620 Sopen03g019600 Sopen03g019630 Sopen03g019650 Sopen03g019660 Sopen03g019690 Sopen03g019940 Sopen03g019950 Sopen03g020070 Sopen03g020590 Sopen03g020870 Sopen03g021180 Sopen03g021480 Sopen03g021970 Sopen03g022190 Sopen03g022400 Sopen03g022730 Sopen03g023400 Sopen03g023610
Sopen03g023720 Sopen03g023900 Sopen03g023910 Sopen03g024410 Sopen03g024820 Sopen03g024950 Sopen03g024980 Sopen03g025200 Sopen03g025460 Sopen03g025660 Sopen03g025780 Sopen03g026590 Sopen03g026860 Sopen03g026880 Sopen03g027450 Sopen03g028180 Sopen03g028270 Sopen03g028360 Sopen03g028370 Sopen03g028640 Sopen03g028710 Sopen03g028950 Sopen03g029260 Sopen03g029510 Sopen03g030100
Sopen03g030320 Sopen03g030550 Sopen03g031030 Sopen03g031100 Sopen03g031170 Sopen03g031360 Sopen03g031480 Sopen03g031700 Sopen03g031940 Sopen03g031950 Sopen03g032000 Sopen03g032080 Sopen03g032340 Sopen03g032550 Sopen03g032690 Sopen03g032710 Sopen03g032770 Sopen03g033070 Sopen03g033220 Sopen03g033410 Sopen03g033530 Sopen03g033540 Sopen03g033630 Sopen03g033700 Sopen03g034010
Sopen03g034020 Sopen03g034150 Sopen03g034250 Sopen03g035130 Sopen03g035680 Sopen03g035890 Sopen03g036140 Sopen03g036200 Sopen03g036230 Sopen03g036400 Sopen03g036530 Sopen03g036570 Sopen03g036610 Sopen03g036810 Sopen03g037160 Sopen03g037290 Sopen03g037400 Sopen03g037440 Sopen03g037650 Sopen03g037810 Sopen03g038170 Sopen03g038820 Sopen03g038860 Sopen03g038970 Sopen03g038980
Sopen03g039480 Sopen03g039850 Sopen03g040320 Sopen03g040790 Sopen03g041070 Sopen03g041350 Sopen03g041400 Sopen03g041510 Sopen03g041550 Sopen04g001020 Sopen04g001200 Sopen04g001650 Sopen04g001710 Sopen04g001970 Sopen04g002040 Sopen04g002100 Sopen04g002580 Sopen04g002610 Sopen04g002720 Sopen04g002950 Sopen04g003020 Sopen04g003090 Sopen04g003160 Sopen04g003310 Sopen04g003620
Sopen04g003650 Sopen04g003710 Sopen04g003720 Sopen04g003750 Sopen04g003780 Sopen04g003810 Sopen04g004030 Sopen04g004410 Sopen04g004490 Sopen04g004880 Sopen04g004950 Sopen04g005020 Sopen04g005110 Sopen04g005370 Sopen04g005480 Sopen04g005790 Sopen04g005810 Sopen04g005930 Sopen04g005980 Sopen04g005990 Sopen04g006110 Sopen04g006120 Sopen04g006220 Sopen04g006460 Sopen04g006500
Sopen04g006530 Sopen04g006540 Sopen04g006570 Sopen04g006580 Sopen04g006600 Sopen04g006690 Sopen04g007190 Sopen04g007270 Sopen04g007320 Sopen04g007610 Sopen04g007820 Sopen04g008210 Sopen04g008420 Sopen04g008990 Sopen04g009480 Sopen04g009550 Sopen04g009580 Sopen04g009640 Sopen04g009680 Sopen04g009770 Sopen04g010320 Sopen04g010340 Sopen04g010400 Sopen04g010410 Sopen04g010430
Sopen04g011170 Sopen04g011180 Sopen04g011280 Sopen04g011450 Sopen04g011460 Sopen04g011490 Sopen04g011690 Sopen04g012250 Sopen04g012320 Sopen04g012330 Sopen04g012520 Sopen04g012820 Sopen04g012840 Sopen04g012960 Sopen04g013020 Sopen04g013070 Sopen04g013280 Sopen04g013350 Sopen04g013500 Sopen04g013560 Sopen04g013730 Sopen04g013740 Sopen04g014040 Sopen04g014060 Sopen04g014400
Sopen04g014800 Sopen04g014850 Sopen04g015000 Sopen04g015440 Sopen04g015670 Sopen04g015710 Sopen04g015740 Sopen04g015810 Sopen04g015870 Sopen04g016230 Sopen04g016550 Sopen04g016740 Sopen04g016830 Sopen04g016950 Sopen04g017320 Sopen04g017360 Sopen04g017380 Sopen04g017530 Sopen04g018130 Sopen04g018640 Sopen04g018800 Sopen04g018830 Sopen04g019180 Sopen04g019320 Sopen04g019540
Sopen04g019560 Sopen04g019800 Sopen04g020030 Sopen04g020040 Sopen04g020050 Sopen04g020210 Sopen04g020460 Sopen04g020560 Sopen04g020620 Sopen04g020800 Sopen04g020850 Sopen04g021020 Sopen04g021120 Sopen04g021710 Sopen04g021720 Sopen04g021890 Sopen04g022490 Sopen04g022580 Sopen04g022670 Sopen04g022780 Sopen04g022890 Sopen04g023020 Sopen04g023040 Sopen04g023100 Sopen04g023520
Sopen04g023580 Sopen04g023740 Sopen04g023780 Sopen04g023900 Sopen04g024150 Sopen04g024450 Sopen04g024460 Sopen04g024510 Sopen04g024700 Sopen04g024970 Sopen04g025120 Sopen04g025130 Sopen04g025430 Sopen04g025570 Sopen04g025680 Sopen04g025820 Sopen04g025910 Sopen04g026310 Sopen04g026490 Sopen04g026840 Sopen04g026850 Sopen04g026920 Sopen04g026940 Sopen04g027110 Sopen04g027190
Sopen04g027590 Sopen04g027640 Sopen04g027830 Sopen04g027890 Sopen04g028260 Sopen04g028270 Sopen04g028550 Sopen04g028850 Sopen04g028920 Sopen04g029020 Sopen04g029110 Sopen04g029150 Sopen04g029180 Sopen04g029640 Sopen04g029770 Sopen04g029930 Sopen04g030070 Sopen04g030190 Sopen04g030200 Sopen04g030410 Sopen04g030500 Sopen04g030600 Sopen04g030610 Sopen04g030690 Sopen04g031080
Sopen04g031160 Sopen04g031370 Sopen04g031580 Sopen04g031650 Sopen04g031660 Sopen04g031810 Sopen04g031900 Sopen04g031940 Sopen04g032180 Sopen04g032230 Sopen04g032370 Sopen04g032970 Sopen04g033170 Sopen04g033320 Sopen04g033510 Sopen04g033660 Sopen04g034270 Sopen04g034330 Sopen04g034340 Sopen04g034750 Sopen04g035170 Sopen04g035270 Sopen04g035440 Sopen04g035520 Sopen04g035610
Sopen04g035650 Sopen04g035700 Sopen04g035770 Sopen04g036100 Sopen04g036130 Sopen04g036200 Sopen04g036310 Sopen04g036490 Sopen05g001020 Sopen05g001270 Sopen05g001340 Sopen05g001370 Sopen05g001690 Sopen05g001750 Sopen05g001760 Sopen05g001840 Sopen05g001860 Sopen05g001880 Sopen05g001910 Sopen05g002100 Sopen05g002490 Sopen05g002550 Sopen05g002650 Sopen05g002860 Sopen05g002970
Sopen05g003010 Sopen05g003140 Sopen05g003260 Sopen05g003390 Sopen05g003470 Sopen05g003520 Sopen05g003530 Sopen05g003630 Sopen05g003690 Sopen05g003730 Sopen05g003960 Sopen05g004010 Sopen05g004360 Sopen05g004440 Sopen05g004480 Sopen05g004770 Sopen05g004870 Sopen05g004920 Sopen05g005070 Sopen05g005210 Sopen05g005630 Sopen05g005810 Sopen05g005880 Sopen05g005890 Sopen05g005930
Sopen05g006000 Sopen05g006020 Sopen05g006160 Sopen05g006240 Sopen05g006270 Sopen05g007040 Sopen05g007080 Sopen05g007200 Sopen05g007440 Sopen05g007530 Sopen05g007970 Sopen05g008140 Sopen05g008250 Sopen05g009010 Sopen05g009340 Sopen05g009500 Sopen05g010150 Sopen05g010560 Sopen05g010730 Sopen05g010820 Sopen05g011260 Sopen05g011370 Sopen05g011920 Sopen05g012080 Sopen05g012270
Sopen05g012420 Sopen05g012450 Sopen05g012630 Sopen05g012830 Sopen05g012910 Sopen05g013070 Sopen05g013120 Sopen05g013150 Sopen05g013780 Sopen05g014150 Sopen05g014220 Sopen05g014540 Sopen05g014550 Sopen05g014580 Sopen05g014620 Sopen05g014640 Sopen05g014750 Sopen05g014900 Sopen05g015110 Sopen05g015220 Sopen05g015290 Sopen05g015540 Sopen05g016120 Sopen05g016430 Sopen05g016800
Sopen05g016860 Sopen05g016890 Sopen05g017180 Sopen05g017540 Sopen05g017670 Sopen05g017680 Sopen05g017780 Sopen05g017860 Sopen05g017960 Sopen05g017970 Sopen05g018190 Sopen05g018220 Sopen05g018970 Sopen05g019130 Sopen05g019220 Sopen05g019650 Sopen05g019730 Sopen05g019980 Sopen05g020030 Sopen05g020220 Sopen05g020240 Sopen05g020250 Sopen05g020610 Sopen05g020670 Sopen05g021160
Sopen05g021370 Sopen05g021440 Sopen05g021550 Sopen05g021660 Sopen05g021780 Sopen05g022000 Sopen05g022010 Sopen05g022100 Sopen05g022680 Sopen05g023020 Sopen05g023480 Sopen05g023500 Sopen05g023890 Sopen05g024040 Sopen05g024050 Sopen05g024180 Sopen05g024240 Sopen05g024320 Sopen05g024440 Sopen05g024550 Sopen05g024590 Sopen05g024990 Sopen05g025030 Sopen05g025090 Sopen05g025180
Sopen05g025530 Sopen05g025560 Sopen05g026120 Sopen05g026130 Sopen05g026210 Sopen05g026250 Sopen05g026300 Sopen05g026760 Sopen05g027180 Sopen05g027250 Sopen05g027450 Sopen05g027480 Sopen05g027510 Sopen05g027570 Sopen05g028040 Sopen05g028070 Sopen05g028510 Sopen05g029160 Sopen05g029460 Sopen05g029610 Sopen05g029820 Sopen05g030030 Sopen05g030050 Sopen05g030190 Sopen05g030230
Sopen05g030330 Sopen05g030580 Sopen05g030950 Sopen05g031130 Sopen05g031280 Sopen05g031300 Sopen05g031340 Sopen05g031990 Sopen05g032380 Sopen05g033130 Sopen05g033250 Sopen05g033350 Sopen05g033520 Sopen05g033580 Sopen05g034000 Sopen05g034120 Sopen05g034260 Sopen05g034450 Sopen05g034480 Sopen05g034750 Sopen05g034760 Sopen06g001150 Sopen06g001310 Sopen06g001440 Sopen06g001660
Sopen06g001780 Sopen06g001890 Sopen06g002200 Sopen06g002640 Sopen06g002770 Sopen06g002790 Sopen06g002890 Sopen06g003020 Sopen06g003750 Sopen06g004000 Sopen06g004230 Sopen06g005280 Sopen06g005570 Sopen06g005630 Sopen06g005840 Sopen06g005980 Sopen06g006270 Sopen06g006550 Sopen06g007190 Sopen06g007350 Sopen06g007430 Sopen06g007760 Sopen06g008340 Sopen06g008670 Sopen06g008770
Sopen06g008960 Sopen06g008990 Sopen06g009000 Sopen06g009200 Sopen06g009320 Sopen06g009790 Sopen06g009820 Sopen06g009980 Sopen06g010710 Sopen06g010910 Sopen06g011040 Sopen06g011320 Sopen06g011600 Sopen06g011880 Sopen06g012280 Sopen06g012430 Sopen06g012880 Sopen06g013000 Sopen06g013380 Sopen06g013390 Sopen06g013400 Sopen06g013640 Sopen06g013710 Sopen06g014710 Sopen06g014900
Sopen06g014940 Sopen06g015120 Sopen06g015140 Sopen06g015180 Sopen06g015260 Sopen06g015270 Sopen06g015360 Sopen06g015570 Sopen06g015770 Sopen06g016000 Sopen06g016190 Sopen06g016230 Sopen06g016270 Sopen06g016640 Sopen06g016830 Sopen06g016850 Sopen06g017190 Sopen06g017420 Sopen06g018240 Sopen06g018310 Sopen06g018570 Sopen06g018630 Sopen06g018920 Sopen06g019090 Sopen06g019420
Sopen06g019530 Sopen06g019540 Sopen06g019700 Sopen06g020070 Sopen06g020200 Sopen06g020450 Sopen06g020610 Sopen06g020700 Sopen06g020880 Sopen06g020900 Sopen06g021390 Sopen06g021510 Sopen06g021670 Sopen06g022150 Sopen06g022200 Sopen06g022410 Sopen06g022500 Sopen06g022980 Sopen06g023380 Sopen06g023610 Sopen06g023640 Sopen06g023690 Sopen06g024090 Sopen06g024170 Sopen06g024190
